Organism: Cannabis sativa

Inferred computationally, by protein orthology, from the curated rice pathway; names of forms and residue numbers follow that pathway's proteins.

Steps in order:

(1) Galactinol--sucrose galactosyltransferase
Equation: galactinol + Suc → myo-inositol + raffinose
Compartment: cytosol
Enzyme or catalyst: LOC115699070, galactinol-sucrose galactosyltransferase activity (EC 2.4.1.82)
Where:
  galactinol = alpha-D-galactosyl-(1->3)-1D-myo-inositol
  Suc = sucrose
Leads to: step 2

(2) stachyose synthase
Equation: galactinol + raffinose → myo-inositol + stachyose
Compartment: cytosol
Enzyme or catalyst: Homologues of stachyose synthetase (LOC_Os07g10840), hydrolase activity, hydrolyzing O-glycosyl compounds (EC 3.2.1)
Where:
  Homologues of stachyose synthetase (LOC_Os07g10840) = any of LOC115709472, evm.TU.03.1769

Members (3): LOC115699070, LOC115709472, evm.TU.03.1769

Pathway: Stachyose biosynthesis
Plant Reactome R-CSC-1119417; GO: stachyose biosynthetic process (GO:0033532)

Parent pathway: Carbohydrate metabolism